One subsystem of Gut microbiome atlas model msp_0791, a genome-scale metabolic model of unclassified Oscillibacter (metagenomic species pangenome msp_0791): 8 reactions.
The model file names no subsystems; reactions are grouped by the subsystem or pathway that their identifiers have in BiGG, VMH, KEGG or MetaCyc, so a group may be only a fragment of its pathway.

1. UDP-N-acetylmuramoyl-L-alanyl-D-glutamyl-L-lysine:alanyl-D-alanine, EC 6.3.2.10
   ATP + Ala-Ala + UDP-N-acetylmuramoyl-L-alanyl-D-glutamyl-L-lysine -> ADP + Phosphate + H+ + UDP-N-acetylmuramoyl-L-alanyl-D-glutamyl-L-lysyl-D-alanyl-D-alanine  (cytosol)

2. UDP-N-acetylmuramoyl-L-alanyl-D-glutamyl-L-lysine:alanyl-D-alanine, EC 6.3.2.10
   ATP + Ala-Ala + UDP-N-acetylmuramoyl-L-alanyl-gamma-D-glutamyl-L-lysine -> ADP + Phosphate + H+ + UDPMurAc(oyl-L-Ala-D-gamma-Glu-L-Lys-D-Ala-D-Ala)  (cytosol)

3. UDPMurAc(oyl-L-Ala-D-gamma-Glu-L-Lys-D-Ala-D-Ala):undecaprenyl-, EC 2.7.8.13
   Undecaprenylphosphate + UDPMurAc(oyl-L-Ala-D-gamma-Glu-L-Lys-D-Ala-D-Ala) <-> UMP + MurAc(oyl-L-Ala-D-gamma-Glu-L-Lys-D-Ala-D-Ala)-diphospho- undecaprenol  (cytosol)

4. UDPMurAc(oyl-L-Ala-D-gamma-Glu-L-Lys-D-Ala-D-Ala):undecaprenyl-, EC 2.7.8.13
   Undecaprenylphosphate + UDP-N-acetylmuramoyl-L-alanyl-D-glutamyl-6-carboxy-L-lysyl-D-alanyl- D-alanine <-> UMP + Undecaprenyl-diphospho-N-acetylmuramoyl-L-alanyl-D-glutamyl-meso-2-6-diaminopimeloyl-D-alanyl-D-alanine  (cytosol)

5. UDP-N-acetylglucosamine-N-acetylmuramyl-(pentapeptide)pyrophosphoryl-undecaprenol N-acetylglucosamine transferase, EC 2.4.1.227
   UDP-N-acetylglucosamine + Undecaprenyl-diphospho-N-acetylmuramoyl-L-alanyl-D-glutamyl-meso-2-6-diaminopimeloyl-D-alanyl-D-alanine <-> UDP + Undecaprenyl-diphospho-N-acetylmuramoyl--N-acetylglucosamine-L-ala-D-glu-meso-2-6-diaminopimeloyl-D-ala-D-ala  (cytosol)

6. UDP-N-acetylglucosamine-N-acetylmuramyl-(pentapeptide)pyrophosphoryl-undecaprenol N-acetylglucosamine transferase, EC 2.4.1.227
   UDP-N-acetylglucosamine + MurAc(oyl-L-Ala-D-gamma-Glu-L-Lys-D-Ala-D-Ala)-diphospho- undecaprenol <-> UDP + Undecaprenyl-diphospho-N-acetylmuramoyl-(N-acetylglucosamine)-L-alanyl-gamma-D-glutamyl-L-lysyl-D-alanyl-D-alanine  (cytosol)

7. Undecaprenyl-diphospho-N-acetylmuramoyl-(N-acetylglucosamine)-, EC 6.3.1.2
   ATP + NH3 + Undecaprenyl-diphospho-N-acetylmuramoyl-(N-acetylglucosamine)-L-alanyl-gamma-D-glutamyl-L-lysyl-D-alanyl-D-alanine -> ADP + Phosphate + H+ + Undecaprenyl-diphospho-N-acetylmuramoyl-(N-acetylglucosamine)-L-alanyl-D-isoglutaminyl-L-lysyl-D-alanyl-D-alanine  (cytosol)

8. Undecaprenyl-diphosphate phosphohydrolase, EC 3.6.1.27
   H2O + Bactoprenyl diphosphate -> Phosphate + H+ + Undecaprenylphosphate  (cytosol)

Subsystem: Peptidoglycan biosynthesis